# RNA processing > pre-mRNA splicing > U2-type-intron-specific major spliceosome > U1 small nuclear ribonucleoprotein particle (snRNP)

Organism: Physcomitrium patens
Source: MapMan bin assignment (PLAZA 5.0)

RNA processing > pre-mRNA splicing > U2-type-intron-specific major spliceosome > U1 small nuclear ribonucleoprotein particle (snRNP) > protein factor (U1-70K) (2):
LOC112285202 LOC112289063

RNA processing > pre-mRNA splicing > U2-type-intron-specific major spliceosome > U1 small nuclear ribonucleoprotein particle (snRNP) > protein factor (U1A) (1):
- LOC112284838 (U2 small nuclear ribonucleoprotein B'' 2)

RNA processing > pre-mRNA splicing > U2-type-intron-specific major spliceosome > U1 small nuclear ribonucleoprotein particle (snRNP) > protein factor (U1C) (2):
LOC112289505, LOC112280918

RNA processing > pre-mRNA splicing > U2-type-intron-specific major spliceosome > U1 small nuclear ribonucleoprotein particle (snRNP) > pre-mRNA splicing regulator (DDX5) (2):
Pp3c1_24700 LOC112283279

RNA processing > pre-mRNA splicing > U2-type-intron-specific major spliceosome > U1 small nuclear ribonucleoprotein particle (snRNP) > accessory protein activities (13):
LOC112277377 LOC112295990 Pp3c22_21780 LOC112277924 LOC112292903 LOC112293561 LOC112277571 LOC112284663 LOC112278408 LOC112288768 LOC112274079 LOC112276445 LOC112293755

Identifier: 16.2.1.1
Parent bin: RNA processing > pre-mRNA splicing > U2-type-intron-specific major spliceosome
Child terms with annotated genes: RNA processing > pre-mRNA splicing > U2-type-intron-specific major spliceosome > U1 small nuclear ribonucleoprotein particle (snRNP) > protein factor (U1-70K) (2); RNA processing > pre-mRNA splicing > U2-type-intron-specific major spliceosome > U1 small nuclear ribonucleoprotein particle (snRNP) > protein factor (U1A) (1); RNA processing > pre-mRNA splicing > U2-type-intron-specific major spliceosome > U1 small nuclear ribonucleoprotein particle (snRNP) > protein factor (U1C) (2); RNA processing > pre-mRNA splicing > U2-type-intron-specific major spliceosome > U1 small nuclear ribonucleoprotein particle (snRNP) > pre-mRNA splicing regulator (DDX5) (2); RNA processing > pre-mRNA splicing > U2-type-intron-specific major spliceosome > U1 small nuclear ribonucleoprotein particle (snRNP) > accessory protein activities (13)
